Organism: Pseudorhodoplanes sinuspersici. Proteins placed by automatic annotation (unreviewed entries).

Sub-pathway: FAD from FMN
Step 1 of 1: FAD synthase (EC 2.7.7.2); riboflavin kinase (EC 2.7.1.26). Genes: CAK95_13280 (A0A1W6ZRQ8)
  FMN + ATP + H(+) = FAD + diphosphate [RHEA:17237]
  riboflavin + ATP = FMN + ADP + H(+) [RHEA:14357]

Pathway: FAD biosynthesis (cofactor biosynthesis) in Pseudorhodoplanes sinuspersici.
